Organism: Anthoceros agrestis
Source: MapMan bin assignment (PLAZA 5.0)

Ion-chelate reductase (7):
AagrBONN_evm.TU.Sc2ySwM_117.2053, AagrBONN_evm.TU.Sc2ySwM_117.2054, AagrBONN_evm.TU.Sc2ySwM_117.349, AagrBONN_evm.TU.Sc2ySwM_117.350, AagrBONN_evm.TU.Sc2ySwM_228.5044, AagrBONN_evm.TU.Sc2ySwM_344.3655, AagrBONN_evm.TU.Sc2ySwM_368.2683

MapMan bin: Nutrient uptake > metal homeostasis > reduction-based strategy uptake
Identifier: 25.4.1
Parent bin: Nutrient uptake > metal homeostasis
Child terms with annotated genes: Nutrient uptake > metal homeostasis > reduction-based strategy uptake > metal ion-chelate reductase (FRO) (7)
